A KEGG organism pathway
Organism: Thermochaetoides thermophila (Eukaryotes > Fungi > Ascomycetes > Sordariomycetes)
Projected from a reference pathway through KEGG orthologs, so not all of it need apply to this organism.

Reactions
* Malonyl-[acp] methyl ester => 3-Ketoglutaryl-[acp] methyl ester. Malonyl-[acp] methyl ester + Malonyl-[acyl-carrier protein] <=> 3-Ketoglutaryl-[acp] methyl ester + CO2 + Acyl-carrier protein (R10115, EC 2.3.1.179). Catalysed by 3-oxoacyl-[acyl-carrier-protein] synthase II: CTHT_0025110.
* 3-Ketoglutaryl-[acp] methyl ester => 3-Hydroxyglutaryl-[acp] methyl ester. 3-Ketoglutaryl-[acp] methyl ester + NADPH + H+ <=> 3-Hydroxyglutaryl-[acp] methyl ester + NADP+ (R10116, EC 1.1.1.100). Catalysed by 3-oxoacyl-[acyl-carrier protein] reductase: CTHT_0030480, CTHT_0018740.
* Glutaryl-[acp] methyl ester => 3-Ketopimeloyl-[acp] methyl ester. Glutaryl-[acp] methyl ester + Malonyl-[acyl-carrier protein] <=> 3-Ketopimeloyl-[acp] methyl ester + CO2 + Acyl-carrier protein (R10119, EC 2.3.1.179). Catalysed by 3-oxoacyl-[acyl-carrier-protein] synthase II: CTHT_0025110.
* 3-Ketopimeloyl-[acp] methyl ester => 3-Hydroxypimeloyl-[acp] methyl ester. 3-Ketopimeloyl-[acp] methyl ester + NADPH + H+ <=> 3-Hydroxypimeloyl-[acp] methyl ester + NADP+ (R10120, EC 1.1.1.100). Catalysed by 3-oxoacyl-[acyl-carrier protein] reductase: CTHT_0030480, CTHT_0018740.
* Biotin => Biotinyl-5'-AMP. ATP + Biotin <=> Diphosphate + Biotinyl-5'-AMP (R01074, EC 6.3.4.10, 6.3.4.11, 6.3.4.15, 6.3.4.9). Catalysed by biotin---protein ligase: CTHT_0044660.
* Biotinyl-5'-AMP => Holo-[carboxylase]. Biotinyl-5'-AMP + Apo-[carboxylase] <=> AMP + Holo-[carboxylase] (R05145, EC 6.3.4.10, 6.3.4.11, 6.3.4.15, 6.3.4.9). Catalysed by biotin---protein ligase: CTHT_0044660.

This pathway is Biotin metabolism - Thermochaetoides thermophila.
KEGG pathway cthr00780
Class: Metabolism > Metabolism of cofactors and vitamins
